Brassinosteroid biosynthesis II

Organism: Ostreococcus lucimarinus
Source: Plant Reactome R-OLU-1119456; GO: brassinosteroid biosynthetic process (GO:0016132)

Inferred computationally, by protein orthology, from the curated rice pathway; names of forms and residue numbers follow that pathway's proteins.

Parent pathway: Hormone signaling, transport, and metabolism

Steps:

1. (22alpha)-hydroxy-campest-4-en-3-one+NADPH->(22alpha)-hydroxy-5alpha-campestan-3-one+NADP+
Reaction: (22alpha)-hydroxy-campest-4-en-3-one + NADPH + H+ => (22alpha)-hydroxy-5alpha-campestan-3-one + NADP+
Takes place in: cytosol
Catalysed by: 3-oxo-5-alpha-steroid 4-dehydrogenase, 3-oxo-5-alpha-steroid 4-dehydrogenase activity (EC 1.3.99.5)
Where:
  (22alpha)-hydroxy-campest-4-en-3-one = (22S)-22-hydroxycampest-4-en-3-one
  (22alpha)-hydroxy-5alpha-campestan-3-one = (5alpha,22S,24R)-22-hydroxyergostan-3-one
  3-oxo-5-alpha-steroid 4-dehydrogenase = any of OSTLU_49170, OSTLU_26674, OSTLU_24166

Genes (3): OSTLU_24166, OSTLU_26674, OSTLU_49170